Selenocompound metabolism - Tenacibaculum todarodis
KEGG pathway ten00450
Organism: Tenacibaculum todarodis (Prokaryotes > Bacteria > Bacteroidota > Tenacibaculum)
Genes are placed on KEGG's reference pathway by orthology. The organism may not use every step.
Only part of this genome's gene assignments is listed here.
Class: Metabolism > Metabolism of other amino acids

Reactions:
L-Selenocysteine => L-Alanine + Hydrogen selenide. L-Selenocysteine + Reduced acceptor <=> Hydrogen selenide + L-Alanine + Acceptor (R03599, EC 4.4.1.16). Catalysed by cysteine desulfurase / selenocysteine lyase: LPB136_09625.
Selenate => Adenylyl selenate. ATP + Selenate <=> Diphosphate + Adenylyl selenate (R04929, EC 2.7.7.4). Catalysed by sulfate adenylyltransferase subunit 1: LPB136_13110; sulfate adenylyltransferase subunit 2: LPB136_13105.
L-Selenocystathionine => Selenohomocysteine. L-Selenocystathionine + H2O <=> Selenohomocysteine + Ammonia + Pyruvate (R04941, EC 4.4.1.13). Catalysed by cysteine-S-conjugate beta-lyase: LPB136_05450, LPB136_10150.
Selenohomocysteine => L-Selenomethionine. Selenohomocysteine + 5-Methyltetrahydropteroyltri-L-glutamate <=> L-Selenomethionine + Tetrahydropteroyltri-L-glutamate (R09365, EC 2.1.1.13). Catalysed by 5-methyltetrahydrofolate--homocysteine methyltransferase: LPB136_13150.
L-Selenomethionine => Methaneselenol. L-Selenomethionine + H2O <=> Methaneselenol + Ammonia + 2-Oxobutanoate (R04770, EC 4.4.1.11). Catalysed by methionine-gamma-lyase: LPB136_08040.
L-Selenomethionine => Selenomethionyl-tRNA(Met). ATP + L-Selenomethionine + tRNA(Met) <=> AMP + Diphosphate + Selenomethionyl-tRNA(Met) (R04773, EC 6.1.1.10). Catalysed by methionyl-tRNA synthetase: LPB136_12240.
Selenite => Hydrogen selenide. Hydrogen selenide + 3 NADP+ + 3 H2O <=> Selenite + 3 NADPH + 5 H+ (R03596, EC 1.8.1.9). Catalysed by thioredoxin reductase (NADPH): LPB136_00750, LPB136_10025, LPB136_13130.
Methylselenic acid => Methaneselenol. 2 NADPH + 2 H+ + Methylselenic acid <=> 2 NADP+ + 2 H2O + Methaneselenol (R09372, EC 1.8.1.9). Catalysed by thioredoxin reductase (NADPH): LPB136_00750, LPB136_10025, LPB136_13130.
